One subsystem of EMBL GEMs Desulfobulbus japonicus DSM 18378, a genome-scale metabolic model of Desulfobulbus japonicus DSM 18378: 3 reactions and 1 gene.
The model file names no subsystems; reactions are grouped by the subsystem or pathway that their identifiers have in BiGG, VMH, KEGG or MetaCyc, so a group may be only a fragment of its pathway.

1. Phenylacetyl-CoA oxygenase/reductase
   H2 + O2 + Phenylacetyl-CoA => 1,2-Dihydroxy-1,2-dihydrophenylacetyl-CoA  (cytosol)

2. L-Phenylalanine carboxy-lyase, EC 4.1.1.53
   H+ + L-Phenylalanine => CO2 + Phenethylamine  (cytosol)
   Genes: WP_028580227.1

3. Phenethylamine oxidase, EC 1.4.3.6
   H2O + O2 + Phenethylamine => Hydrogen peroxide + Ammonium + Phenylacetaldehyde  (cytosol)

Subsystem: Phenylalanine metabolism